Pathway: Glycerophospholipid metabolism - Erythrobacter mangrovi
KEGG pathway emv00564
Organism: Erythrobacter mangrovi (Prokaryotes > Bacteria > Alphaproteobacteria > Erythrobacter)
Projected from a reference pathway through KEGG orthologs, so not all of it need apply to this organism.
Only part of this genome's gene assignments is listed here.
Class: Metabolism > Lipid metabolism

[Phosphatidylethanolamine (PE) biosynthesis, PA => PS => PE (module M00093, complete in this genome)]
1. Phosphatidate => CDP-diacylglycerol. CTP + Phosphatidate <=> Diphosphate + CDP-diacylglycerol (R01799, EC 2.7.7.41). Catalysed by phosphatidate cytidylyltransferase: HQR01_07385.
2. CDP-diacylglycerol => Phosphatidylserine. CDP-diacylglycerol + L-Serine <=> CMP + Phosphatidylserine (R01800, EC 2.7.8.8). Catalysed by CDP-diacylglycerol---serine O-phosphatidyltransferase: HQR01_07305.
3. Phosphatidylserine => Phosphatidylethanolamine. Phosphatidylserine <=> Phosphatidylethanolamine + CO2 (R02055, EC 4.1.1.65). Catalysed by phosphatidylserine decarboxylase: HQR01_07300.

[Further reactions]
1,2-Diacyl-sn-glycerol => Phosphatidate. ATP + 1,2-Diacyl-sn-glycerol <=> ADP + Phosphatidate (R02240, EC 2.7.1.107). Catalysed by diacylglycerol kinase (ATP): HQR01_05310.
sn-Glycero-3-phosphocholine => sn-Glycerol 3-phosphate + Choline. sn-Glycero-3-phosphocholine + H2O <=> Choline + sn-Glycerol 3-phosphate (R01030, EC 3.1.4.46). Catalysed by glycerophosphoryl diester phosphodiesterase: HQR01_06105, HQR01_13280.
sn-Glycerol 3-phosphate <=> Glycerone phosphate. sn-Glycerol 3-phosphate + NAD+ <=> Glycerone phosphate + NADH + H+ (R00842, EC 1.1.1.94). Catalysed by glycerol-3-phosphate dehydrogenase (NAD(P)+): HQR01_14410.
1-Acyl-sn-glycerol 3-phosphate => Phosphatidate. Phosphatidate + CoA <=> 1-Acyl-sn-glycerol 3-phosphate + Acyl-CoA (R02241, EC 2.3.1.51). Catalysed by 1-acyl-sn-glycerol-3-phosphate acyltransferase: HQR01_04015.
sn-Glycerol 3-phosphate <=> Glycerone phosphate. sn-Glycerol 3-phosphate + NADP+ <=> Glycerone phosphate + NADPH + H+ (R00844, EC 1.1.1.94). Catalysed by glycerol-3-phosphate dehydrogenase (NAD(P)+): HQR01_14410.
sn-Glycerol 3-phosphate <=> Glycerone phosphate. sn-Glycerol 3-phosphate + FAD <=> Glycerone phosphate + FADH2 (R00848, EC 1.1.5.3). Catalysed by glycerol-3-phosphate dehydrogenase: glpD (HQR01_13710).
sn-Glycerol 3-phosphate => 1-Acyl-sn-glycerol 3-phosphate. Acyl phosphate + sn-Glycerol 3-phosphate <=> 1-Acyl-sn-glycerol 3-phosphate + Orthophosphate (R12241, EC 2.3.1.275). Catalysed by acyl phosphate:glycerol-3-phosphate acyltransferase: plsY (HQR01_11785).
sn-Glycero-3-phosphoethanolamine => Ethanolamine + sn-Glycerol 3-phosphate. sn-Glycero-3-phosphoethanolamine + H2O <=> Ethanolamine + sn-Glycerol 3-phosphate (R01470, EC 3.1.4.46). Catalysed by glycerophosphoryl diester phosphodiesterase: HQR01_06105, HQR01_13280.
CDP-diacylglycerol => Phosphatidylglycerophosphate. CDP-diacylglycerol + sn-Glycerol 3-phosphate <=> CMP + Phosphatidylglycerophosphate (R01801, EC 2.7.8.5). Catalysed by CDP-diacylglycerol---glycerol-3-phosphate 3-phosphatidyltransferase: pgsA (HQR01_07535).

[Other genes on the map]
HQR01_01660: alpha/beta hydrolase [K01048; EC 3.1.1.5]

[Modules complete in this genome]
Phosphatidylethanolamine (PE) biosynthesis, PA => PS => PE (M00093)
